One subsystem of Pantoea.stewartii_5_model (LanCong07/maize), a genome-scale metabolic model of Pantoea stewartii: 8 reactions and 1 gene.
The model file names no subsystems; reactions are grouped by the subsystem or pathway that their identifiers have in BiGG, VMH, KEGG or MetaCyc, so a group may be only a fragment of its pathway.

reaction | equation | compartment | EC | gene rule | PMID
Chloramphenicol transport via TolC system | Chloramphenicol [periplasm] + H+ [periplasm] → Chloramphenicol [extracellular space] + H+ [cytosol] | several | - | bin1_fa_8 | -
Doxorubicin transport via TolC system | Doxorubicin [periplasm] + H+ [periplasm] → Doxorubicin [extracellular space] + H+ [cytosol] | several | - | bin1_fa_8 | -
Fusidic acid transport via TolC system | Fusidic acid [periplasm] + H+ [periplasm] → Fusidic acid [extracellular space] + H+ [cytosol] | several | - | bin1_fa_8 | -
Tetracycline transport via TolC system | H+ [periplasm] + Tetracycline [periplasm] → H+ [cytosol] + Tetracycline [extracellular space] | several | - | bin1_fa_8 | -
Novobiocin transport via diffusion (extracellular to periplasm) | Novobiocin [extracellular space] ⇌ Novobiocin [periplasm] | several | - | none (spontaneous) | -
Novobiocin transport via TolC system | H+ [periplasm] + Novobiocin [periplasm] → H+ [cytosol] + Novobiocin [extracellular space] | several | - | bin1_fa_8 | -
Boundary reactions, extracellular space, both ways: N,N-Dimethylglycine.
Boundary reactions, extracellular space, leaves the system: 2 4 6 Trinitrotoluene.

Subsystem: Transport, Outer Membrane